Fatty acid biosynthesis in Brucella canis ATCC 23365

Class: Lipid metabolism. Proteins placed by automatic annotation (unreviewed entries).

Member: enoyl-[acyl-carrier-protein] reductase (NADH) (EC 1.3.1.9). Genes: fabI (BCAN_A0424, A9M8J4), fabI (BCAN_A2213, A9MA00)
  a 2,3-saturated acyl-[ACP] + NAD(+) = a (2E)-enoyl-[ACP] + NADH + H(+) [RHEA:10240]
Member: 3-oxoacyl-[acyl-carrier-protein] reductase (EC 1.1.1.100). Genes: fabG (BCAN_A0463, A9M8Y1)
  a (3R)-hydroxyacyl-[ACP] + NADP(+) = a 3-oxoacyl-[ACP] + NADPH + H(+) [RHEA:17397]
Member: beta-ketoacyl-[acyl-carrier-protein] synthase I (EC 2.3.1.41); beta-ketoacyl-[acyl-carrier-protein] synthase II (EC 2.3.1.179). Genes: BCAN_A0466 (A9M8Y4)
  a fatty acyl-[ACP] + malonyl-[ACP] + H(+) = a 3-oxoacyl-[ACP] + holo-[ACP] + CO2 [RHEA:22836]
  (9Z)-hexadecenoyl-[ACP] + malonyl-[ACP] + H(+) = 3-oxo-(11Z)-octadecenoyl-[ACP] + holo-[ACP] + CO2 [RHEA:55040]
Other members. Genes: accB (BCAN_A0920, A9MAS8)
